Protein translocation > nucleus > nucleocytoplasmic transport > nuclear pore complex (NPC) > central subcomplex > nucleoporin (NUP98)
Trifolium pratense, MapMan bin assignment (PLAZA 5.0)

Identifier: 23.5.1.1.6.1
Parent bin: Protein translocation > nucleus > nucleocytoplasmic transport > nuclear pore complex (NPC) > central subcomplex

Genes assigned to this bin (1):
- TPR.G21610
